# Insulin signaling pathway - Hirundo rustica (Barn swallow)
KEGG pathway hrt04910
Organism: Hirundo rustica (Barn swallow) (Eukaryotes > Animals > Birds > Passeriformes)
Projected from a reference pathway through KEGG orthologs, so not all of it need apply to this organism.
Class: Organismal Systems > Endocrine system

Interactions and regulation (reference wiring, genes placed by orthology)
* SORBS1 binds FLOT2.
* RAPGEF1 binds CBL/CBLB.
* RAPGEF1 activates RHOQ.
* CRKL/CRK activates RHOQ.
* EXOC7 binds RHOQ.
* SOCS1 group (SOCS1, SOCS2, SOCS3, SOCS4) inhibits INSR by dephosphorylation.
* INSR activates SH2B2, CBL/CBLB, SHC1 group (SHC1, SHC2, SHC3, SHC4) and IRS1/IRS2/IRS4 by phosphorylation.
* SH2B2 activates and inhibits CBL/CBLB.
* IRS1/IRS2/IRS4 activates GRB2 and PIK3CA group (PIK3CA, PIK3CB, PIK3CD, PIK3R3, PIK3R2, PIK3R1).
* PIK3CA group activates PRKCZ/PRKCI, PDPK1 and the complex of RPTOR + MTOR via Phosphatidylinositol-3,4,5-trisphosphate.
* PRKCZ/PRKCI acts indirectly on SREBF1.
* SREBF1 indirectly activates ACACA/ACACB, FASN and HK1 group (HK1, HK3, GCK, 120755927 [HK], 120764097 [HK]).
* PDPK1 activates AKT3/AKT1/120748068 [AKT] and RPS6KB2/RPS6KB1 by phosphorylation.
* PDPK1 activates PRKCZ/PRKCI by phosphorylation.
* AKT3/AKT1/120748068 [AKT] activates PDE3B and the complex of RPTOR + MTOR by phosphorylation.
* AKT3/AKT1/120748068 [AKT] inhibits FOXO1, GSK3B and TSC2 by phosphorylation.
* AKT3/AKT1/120748068 [AKT] acts indirectly on PPP1CA group (PPP1CA, PPP1CB, PPP1CC, PPP1R3A, PPP1R3B, PPP1R3C, PPP1R3E, PPP1R3D, 120763982 [PPP1R3]).
* GSK3B inhibits GYS2 by phosphorylation.
* GYS2 activates Starch.
* FOXO1 dissociates from PPARGC1A.
* FOXO1 induces expression of G6PC3/G6PC2/G6PC1, 120765176 [FBP]/120765886 [FBP] and PCK1.
* PPP1CA group inhibits PHKG1 group (PHKG1, CALM2, CALM1, PHKA2, PHKB, PHKA1, 120752036 [CALM]) by dephosphorylation.
* PPP1CA group activates GYS2 by dephosphorylation.
* PHKG1 group activates PYGB/PYGL by phosphorylation.
* PYGB/PYGL inhibits Starch.
* PDE3B inhibits 3',5'-Cyclic AMP.
* 3',5'-Cyclic AMP activates PRKACB group (PRKACB, PRKAR2B, PRKAR2A, PRKAR1B, PRKAR1A).
* The complex of RPTOR + MTOR activates RPS6KB2/RPS6KB1 by phosphorylation.
* The complex of RPTOR + MTOR inhibits EIF4EBP1 by phosphorylation.
* EIF4EBP1 inhibits EIF4E/EIF4E2/EIF4E1B.
* RPS6KB2/RPS6KB1 activates RPS6.
* GRB2 activates SOS1/SOS2/120748297 [SOS].
* SOS1/SOS2/120748297 [SOS] activates HRAS/KRAS/NRAS.
* HRAS/KRAS/NRAS activates BRAF/RAF1.
* BRAF/RAF1 activates MAP2K1/MAP2K2 by phosphorylation.
* MAP2K1/MAP2K2 activates MAPK1 by phosphorylation.
* MAPK1 activates MKNK1/MKNK2 by phosphorylation.
* MKNK1/MKNK2 activates EIF4E/EIF4E2/EIF4E1B by phosphorylation.
* SHC1 group activates GRB2.
* PTPN1 inhibits INSR and IRS1/IRS2/IRS4 by dephosphorylation.
* INPPL1 inhibits Phosphatidylinositol-3,4,5-trisphosphate.
* INPP5A inhibits Phosphatidylinositol-3,4,5-trisphosphate.
* PRKAA2 group (PRKAA2, PRKAA1, PRKAB2, PRKAB1, PRKAG2, PRKAG3, PRKAG1) inhibits ACACA/ACACB by phosphorylation.
* INS activates INSR.
* MAPK10/MAPK8/MAPK9 inhibits IRS1/IRS2/IRS4 by phosphorylation.
* IKBKB inhibits IRS1/IRS2/IRS4 by phosphorylation.
* PTPRF inhibits INSR and IRS1/IRS2/IRS4 by dephosphorylation.
* PTPRF acts indirectly on SHC1 group.
* The complex of TSC2 + TSC1 inhibits RHEB.
* RHEB activates the complex of RPTOR + MTOR.

Genes
* FASN (120761148): fatty acid synthase [K00665; EC 2.3.1.85]
* PYGB (120751295): glycogen phosphorylase [K00688; EC 2.4.1.1]
* PYGL (120754054): glycogen phosphorylase [K00688; EC 2.4.1.1]
* GYS2 (120751798): glycogen synthase [K00693; EC 2.4.1.11]
* 120755927: hexokinase HKDC1 isoform X1 [K00844; EC 2.7.1.1]
* HK1 (120756173): hexokinase-1 isoform X2 [K00844; EC 2.7.1.1]
* HK3 (120759247): hexokinase-3 [K00844; EC 2.7.1.1]
* 120764097: LOW QUALITY PROTEIN: hexokinase-2-like [K00844; EC 2.7.1.1]
* PHKG1 (120761476): phosphorylase b kinase gamma catalytic chain, skeletal muscle/heart isoform isoform X1 [K00871; EC 2.7.11.19]
* PIK3CA (120756929): phosphatidylinositol 4,5-bisphosphate 3-kinase catalytic subunit alpha isoform [K00922; EC 2.7.1.153]
* PIK3CB (120757477): phosphatidylinositol 4,5-bisphosphate 3-kinase catalytic subunit beta isoform [K00922; EC 2.7.1.153]
* PIK3CD (120762378): LOW QUALITY PROTEIN: phosphatidylinositol 4,5-bisphosphate 3-kinase catalytic subunit delta isoform [K00922; EC 2.7.1.153]
* G6PC3 (120748044): glucose-6-phosphatase 3 isoform X1 [K01084; EC 3.1.3.9]
* G6PC2 (120755098): glucose-6-phosphatase 2 isoform X1 [K01084; EC 3.1.3.9]
* G6PC1 (120763783): glucose-6-phosphatase catalytic subunit 1 [K01084; EC 3.1.3.9]
* INPP5A (120755763): inositol polyphosphate 5-phosphatase INPP5A [K01106; EC 3.1.3.56]
* PCK1 (120760224): phosphoenolpyruvate carboxykinase, cytosolic [GTP] [K01596; EC 4.1.1.32]
* ACACB (120760756): acetyl-CoA carboxylase 2 isoform X1 [K01946; EC 6.4.1.2, 6.3.4.14, 2.1.3.15]
* CALM2 (120751213): calmodulin-2 [K02183]
* 120752036: calmodulin, striated muscle-like [K02183]
* CALM1 (120753594): calmodulin-1 [K02183]
* PIK3R3 (120756367): phosphatidylinositol 3-kinase regulatory subunit gamma isoform X1 [K02649]
* PIK3R2 (120763569): phosphatidylinositol 3-kinase regulatory subunit beta [K02649]
* PIK3R1 (120765192): phosphatidylinositol 3-kinase regulatory subunit alpha isoform X1 [K02649]
* HRAS (120753590): GTPase HRas [K02833]
* RPS6 (120765338): small subunit ribosomal protein S6e [K02991]
* GSK3B (120765763): glycogen synthase kinase-3 beta isoform X1 [K03083; EC 2.7.11.26]
* 120748297: son of sevenless homolog 2-like [K03099]
* SOS1 (120750235): son of sevenless homolog 1 isoform X1 [K03099]
* SOS2 (120754130): LOW QUALITY PROTEIN: son of sevenless homolog 2 [K03099]
* EIF4E (120752651): eukaryotic translation initiation factor 4E [K03259]
* EIF4E2 (120756984): eukaryotic translation initiation factor 4E type 2 isoform X1 [K03259]
* EIF4E1B (120759216): eukaryotic translation initiation factor 4E type 1B [K03259]
* 120765176: fructose-1,6-bisphosphatase 1 [K03841; EC 3.1.3.11]
* 120765886: fructose-1,6-bisphosphatase isozyme 2 [K03841; EC 3.1.3.11]
* PRKACB (120756314): cAMP-dependent protein kinase catalytic subunit beta isoform X1 [K04345; EC 2.7.11.11]
* GRB2 (120760930): growth factor receptor-bound protein 2 [K04364]
* BRAF (120751656): serine/threonine-protein kinase B-raf isoform X1 [K04365; EC 2.7.11.1]
* RAF1 (120758250): RAF proto-oncogene serine/threonine-protein kinase isoform X1 [K04366; EC 2.7.11.1]
* MAP2K1 (120758598): dual specificity mitogen-activated protein kinase kinase 1 [K04368; EC 2.7.12.2]
* MAP2K2 (120763546): dual specificity mitogen-activated protein kinase kinase 2 [K04369; EC 2.7.12.2]
* MAPK1 (120760754): mitogen-activated protein kinase 1 [K04371; EC 2.7.11.24]
* MKNK1 (120756372): MAP kinase-interacting serine/threonine-protein kinase 1 isoform X1 [K04372; EC 2.7.11.1]
* MKNK2 (120763515): MAP kinase-interacting serine/threonine-protein kinase 2 [K04372; EC 2.7.11.1]
* CRKL (120760550): crk-like protein isoform X1 [K04438]
* CRK (120761251): adapter molecule crk isoform X1 [K04438]
* MAPK10 (120752924): mitogen-activated protein kinase 10 isoform X1 [K04440; EC 2.7.11.24]
* MAPK8 (120755638): mitogen-activated protein kinase 8 isoform X1 [K04440; EC 2.7.11.24]
* MAPK9 (120759043): mitogen-activated protein kinase 9 isoform X1 [K04440; EC 2.7.11.24]
* 120748068: RAC-beta serine/threonine-protein kinase [K04456; EC 2.7.11.1]
* AKT3 (120749824): RAC-gamma serine/threonine-protein kinase [K04456; EC 2.7.11.1]
* AKT1 (120754015): RAC-alpha serine/threonine-protein kinase isoform X1 [K04456; EC 2.7.11.1]
* INS (120754549): insulin [K04526]
* INSR (120763323): insulin receptor [K04527; EC 2.7.10.1]
* RPS6KB2 (120753725): ribosomal protein S6 kinase beta-2 [K04688; EC 2.7.11.1]
* RPS6KB1 (120761432): ribosomal protein S6 kinase beta-1 isoform X1 [K04688; EC 2.7.11.1]
* SOCS1 (120759860): suppressor of cytokine signaling 1 [K04694]
* SOCS2 (120751877): suppressor of cytokine signaling 2 [K04695]
* SOCS3 (120760979): suppressor of cytokine signaling 3 [K04696]
* SOCS4 (120754154): suppressor of cytokine signaling 4 [K04697]
* CBL (120762499): E3 ubiquitin-protein ligase CBL [K04707; EC 2.3.2.27]
* PRKAR2B (120751696): cAMP-dependent protein kinase regulator [K04739]
* PRKAR2A (120758100): cAMP-dependent protein kinase regulator [K04739]
* PRKAR1B (120759737): cAMP-dependent protein kinase regulator [K04739]
* PRKAR1A (120760873): cAMP-dependent protein kinase regulator [K04739]
* PTPRF (120756535): receptor-type tyrosine-protein phosphatase F [K05695; EC 3.1.3.48]
* PTPN1 (120760195): tyrosine-protein phosphatase non-receptor type 1 [K05696; EC 3.1.3.48]
* PRKCI (120757030): protein kinase C iota type [K06069; EC 2.7.11.13]
* SORBS1 (120755822): sorbin and SH3 domain containing protein 1 [K06086]
* PPP1CA (120748088): serine/threonine-protein phosphatase PP1-alpha catalytic subunit [K06269; EC 3.1.3.16]
* PPP1CB (120749759): serine/threonine-protein phosphatase PP1-beta catalytic subunit isoform X1 [K06269; EC 3.1.3.16]
* PPP1CC (120760480): serine/threonine-protein phosphatase PP1-gamma catalytic subunit [K06269; EC 3.1.3.16]
* PDPK1 (120759544): 3-phosphoinositide-dependent protein kinase 1 isoform X1 [K06276; EC 2.7.11.1]
* RAPGEF1 (120761610): Rap guanine nucleotide exchange factor 1 [K06277]
* SHC1 (120764204): SHC-transforming protein 1 [K06279]
* IRS2 (120748563): insulin receptor substrate 2 isoform X1 [K07187]
* IRS4 (120761978): insulin receptor substrate 4 [K07187]
* PPP1R3A (120752458): protein phosphatase 1 regulatory subunit 3A/B/C/D/E [K07189]
* PPP1R3B (120753442): protein phosphatase 1 regulatory subunit 3A/B/C/D/E [K07189]
* PPP1R3C (120755993): protein phosphatase 1 regulatory subunit 3A/B/C/D/E [K07189]
* PPP1R3E (120757764): protein phosphatase 1 regulatory subunit 3A/B/C/D/E [K07189]
* PPP1R3D (120759956): protein phosphatase 1 regulatory subunit 3A/B/C/D/E [K07189]
* 120763982: protein phosphatase 1 regulatory subunit 3A/B/C/D/E [K07189]
* PHKA2 (120748523): phosphorylase kinase alpha/beta subunit [K07190]
* PHKB (120757613): phosphorylase kinase alpha/beta subunit [K07190]
* PHKA1 (120761970): phosphorylase kinase alpha/beta subunit [K07190]
* FLOT2 (120761227): flotillin-2 isoform X1 [K07192]
* SH2B2 (120761307): SH2B adapter protein 2 [K07193]
* RHOQ (120749998): rho-related GTP-binding protein RhoQ isoform X1 [K07194]
* EXOC7 (120760865): exocyst complex component 7 isoform X1 [K07195]
* SREBF1 (120759829): sterol regulatory element-binding protein 1 [K07197]
* PRKAA2 (120756566): 5'-AMP-activated protein kinase catalytic subunit alpha-2 [K07198; EC 2.7.11.31]
* PRKAA1 (120765321): 5'-AMP-activated protein kinase catalytic subunit alpha-1 [K07198; EC 2.7.11.31]
* PRKAB2 (120756875): 5'-AMP-activated protein kinase subunit beta-2 isoform X1 [K07199]
* PRKAB1 (120760678): 5'-AMP-activated protein kinase subunit beta-1 [K07199]
* PRKAG2 (120747591): 5'-AMP-activated protein kinase subunit gamma-2 isoform X1 [K07200]
* PRKAG3 (120754968): 5'-AMP-activated protein kinase subunit gamma-3 [K07200]
* PRKAG1 (120764416): 5'-AMP-activated protein kinase subunit gamma-1 isoform X2 [K07200]
* FOXO1 (120748904): forkhead box protein O1 [K07201]
* PPARGC1A (120753571): alpha peroxisome proliferator-activated receptor gamma coactivator 1-alpha [K07202]
* MTOR (120762194): serine/threonine-protein kinase mTOR isoform X1 [K07203; EC 2.7.11.1]
* RPTOR (120760821): regulatory-associated protein of mTOR isoform X1 [K07204]
* EIF4EBP1 (120764044): eukaryotic translation initiation factor 4E-binding protein 1 isoform X1 [K07205]
* TSC1 (120761612): hamartin isoform X1 [K07206]
* TSC2 (120759865): tuberin isoform X1 [K07207]
* RHEB (120765260): GTP-binding protein Rheb isoform X1 [K07208]
* IKBKB (120764068): inhibitor of nuclear factor kappa-B kinase subunit beta [K07209; EC 2.7.11.10]
* KRAS (120751789): GTPase KRas [K07827]
* NRAS (120762833): GTPase NRas [K07828]
* ACACA (120761290): acetyl-CoA carboxylase 1 isoform X1 [K11262; EC 6.4.1.2, 6.3.4.14, 2.1.3.15]
* GCK (120764125): hexokinase-4 [K12407; EC 2.7.1.2]
* PDE3B (120754372): cGMP-inhibited 3',5'-cyclic phosphodiesterase 3B [K13296; EC 3.1.4.17]
* INPPL1 (120747856): LOW QUALITY PROTEIN: phosphatidylinositol 3,4,5-trisphosphate 5-phosphatase 2 [K15909; EC 3.1.3.86]
* IRS1 (120757352): insulin receptor substrate 1 [K16172]
* SHC2 (120763362): SHC-transforming protein 2 [K17447]
* SHC3 (120765905): SHC-transforming protein 3 [K17448]
* SHC4 (120758926): SHC-transforming protein 4 [K17449]
* TBC1D4 (120748417): TBC1 domain family member 4 isoform X1 [K17902]
* PRKCZ (120762219): protein kinase C zeta type isoform X1 [K18952; EC 2.7.11.13]
* CBLB (120748876): E3 ubiquitin-protein ligase CBL-B isoform X1 [K22517; EC 2.3.2.27]
